Organism: Tepidimonas alkaliphilus. Proteins placed by automatic annotation (unreviewed entries).

Other members. Genes: efp (Talka_01178, A0A554W8D9)

Pathway: polypeptide chain elongation (protein biosynthesis) in Tepidimonas alkaliphilus.
